Biosynthesis of unsaturated fatty acids - Micromonospora maris
KEGG pathway vma01040
Organism: Micromonospora maris (Prokaryotes > Bacteria > Actinomycetota > Micromonospora)
Derived from the reference map by orthology, which does not show that the pathway is active here.
Class: Metabolism > Lipid metabolism

Reactions
* (6Z,9Z,12Z,15Z,18Z,21Z)-Tetracosahexaenoyl-CoA => (2E,6Z,9Z,12Z,15Z,18Z,21Z)-Tetracosaheptaenoyl-CoA. (6Z,9Z,12Z,15Z,18Z,21Z)-Tetracosahexaenoyl-CoA + Oxygen <=> (2E,6Z,9Z,12Z,15Z,18Z,21Z)-Tetracosaheptaenoyl-CoA + Hydrogen peroxide (R07934, EC 1.3.3.6). Catalysed by acyl-CoA oxidase: VAB18032_15120.
* (6Z,9Z,12Z,15Z,18Z)-Tetracosapentaenoyl-CoA => (2E,6Z,9Z,12Z,15Z,18Z)-Tetracosahexaenoyl-CoA. (6Z,9Z,12Z,15Z,18Z)-Tetracosapentaenoyl-CoA + Oxygen <=> (2E,6Z,9Z,12Z,15Z,18Z)-Tetracosahexaenoyl-CoA + Hydrogen peroxide (R07950, EC 1.3.3.6). Catalysed by acyl-CoA oxidase: VAB18032_15120.
* Palmitoyl-CoA => Hexadecanoic acid. Palmitoyl-CoA + H2O <=> CoA + Hexadecanoic acid (R01274, EC 3.1.2.20). Catalysed by acyl-CoA thioesterase II: VAB18032_26325.
* Stearoyl-CoA => Oleoyl-CoA. Stearoyl-CoA + 2 Ferrocytochrome b5 + Oxygen + 2 H+ <=> Oleoyl-CoA + 2 Ferricytochrome b5 + 2 H2O (R02222, EC 1.14.19.1). Catalysed by stearoyl-CoA desaturase (Delta-9 desaturase): VAB18032_08495.
* Links Stearoyl-CoA and Oleoyl-CoA. Stearoyl-CoA + NADPH + H+ + Oxygen <=> Oleoyl-CoA + NADP+ + 2 H2O (R12048, EC 1.14.19.-). Catalysed by NADPH-dependent stearoyl-CoA 9-desaturase: VAB18032_19770; stearoyl-CoA 9-desaturase NADPH oxidoreductase: VAB18032_19765.
* Palmitoyl-CoA => Palmitoleoyl-CoA. Palmitoyl-CoA + 2 Ferrocytochrome b5 + Oxygen + 2 H+ <=> Palmitoleoyl-CoA + 2 Ferricytochrome b5 + 2 H2O (R12173, EC 1.14.19.1). Catalysed by stearoyl-CoA desaturase (Delta-9 desaturase): VAB18032_08495.
